EMBL GEMs Lysinibacillus massiliensis 4400831 CIP 108448 CCUG 49529: Pyrimidine metabolism
Organism: Lysinibacillus massiliensis 4400831 CIP 108448 CCUG 49529
4 reactions and 3 genes.
The model file names no subsystems; reactions are grouped by the subsystem or pathway that their identifiers have in BiGG, VMH, KEGG or MetaCyc, so a group may be only a fragment of its pathway.

- DCMP + H+ + H2O ⇌ DUMP + Ammonium in the cytosol. DCMP deaminase (EC 3.5.4.12), encoded by WP_036176066.1.
- Cytosine + Alpha-D-Ribose 1-phosphate → Cytidine + Phosphate in the cytosol. Pyrimidine-nucleoside phosphorylase (cytosine) (EC 2.4.2.2), encoded by WP_036177046.1.
- Cytidine + ITP → CMP + H+ + IDP in the cytosol. ITP:cytidine 5'-phosphotransferase (EC 2.7.1.48), encoded by WP_036176100.1.
- ITP + Uridine → H+ + IDP + UMP in the cytosol. Uridine kinase (ITP:Uridine) (EC 2.7.1.48), encoded by WP_036176100.1.

Genes: WP_036176066.1, WP_036176100.1, WP_036177046.1